A KEGG organism pathway
Organism: Paramisgurnus dabryanus (large-scale loach) (Eukaryotes > Animals > Fishes > Cypriniformes)
The steps and any description are KEGG's general ones. This genome's genes are matched to them by orthology.

[Reaction sequence 1]
1. Palmitoyl-CoA => trans-Hexadec-2-enoyl-CoA. Palmitoyl-CoA + FAD <=> trans-Hexadec-2-enoyl-CoA + FADH2 (R01279, EC 1.3.3.6, 1.3.8.7, 1.3.8.8, 1.3.8.9). Catalysed by acyl-CoA oxidase: acox3 (135778616); acyl-CoA dehydrogenase: acadm (135766865); long-chain-acyl-CoA dehydrogenase: acadl (135746410); very long chain acyl-CoA dehydrogenase: acadvl (135730690).
2. trans-Hexadec-2-enoyl-CoA <=> (S)-3-Hydroxyhexadecanoyl-CoA. (S)-3-Hydroxyhexadecanoyl-CoA <=> trans-Hexadec-2-enoyl-CoA + H2O (R04738, EC 4.2.1.17). Catalysed by enoyl-CoA hydratase: echs1 (135787062); enoyl-CoA hydratase / 3-hydroxyacyl-CoA dehydrogenase / 3,2-trans-enoyl-CoA isomerase: ehhadh (135731097); enoyl-CoA hydratase / long-chain 3-hydroxyacyl-CoA dehydrogenase: hadhaa (135738388), hadhab (135778094).
3. (S)-3-Hydroxyhexadecanoyl-CoA <=> 3-Oxopalmitoyl-CoA. (S)-3-Hydroxyhexadecanoyl-CoA + NAD+ <=> 3-Oxopalmitoyl-CoA + NADH + H+ (R04737, EC 1.1.1.211, 1.1.1.35). Catalysed by 3-hydroxyacyl-CoA dehydrogenase: hadh (135785805); enoyl-CoA hydratase / 3-hydroxyacyl-CoA dehydrogenase / 3,2-trans-enoyl-CoA isomerase: ehhadh; enoyl-CoA hydratase / long-chain 3-hydroxyacyl-CoA dehydrogenase: hadhaa, hadhab.
4. 3-Oxopalmitoyl-CoA <=> Tetradecanoyl-CoA + Acetyl-CoA. Tetradecanoyl-CoA + Acetyl-CoA <=> CoA + 3-Oxopalmitoyl-CoA (R03991, EC 2.3.1.16). Catalysed by acetyl-CoA acyltransferase 2: acaa2 (135730394); acetyl-CoA acyltransferase: hadhb (135738386); acetyl-CoA acyltransferase 1: acaa1 (135740092).
5. Tetradecanoyl-CoA => trans-Tetradec-2-enoyl-CoA. Tetradecanoyl-CoA + FAD <=> trans-Tetradec-2-enoyl-CoA + FADH2 (R03990, EC 1.3.3.6, 1.3.8.7, 1.3.8.8, 1.3.8.9). Catalysed by acyl-CoA oxidase: acox3; acyl-CoA dehydrogenase: acadm; long-chain-acyl-CoA dehydrogenase: acadl; very long chain acyl-CoA dehydrogenase: acadvl.
6. trans-Tetradec-2-enoyl-CoA <=> (S)-3-Hydroxytetradecanoyl-CoA. (S)-3-Hydroxytetradecanoyl-CoA <=> trans-Tetradec-2-enoyl-CoA + H2O (R04740, EC 4.2.1.17). Catalysed by enoyl-CoA hydratase: echs1; enoyl-CoA hydratase / 3-hydroxyacyl-CoA dehydrogenase / 3,2-trans-enoyl-CoA isomerase: ehhadh; enoyl-CoA hydratase / long-chain 3-hydroxyacyl-CoA dehydrogenase: hadhaa, hadhab.
7. (S)-3-Hydroxytetradecanoyl-CoA <=> 3-Oxotetradecanoyl-CoA. (S)-3-Hydroxytetradecanoyl-CoA + NAD+ <=> 3-Oxotetradecanoyl-CoA + NADH (R04739, EC 1.1.1.211, 1.1.1.35). Catalysed by 3-hydroxyacyl-CoA dehydrogenase: hadh; enoyl-CoA hydratase / 3-hydroxyacyl-CoA dehydrogenase / 3,2-trans-enoyl-CoA isomerase: ehhadh; enoyl-CoA hydratase / long-chain 3-hydroxyacyl-CoA dehydrogenase: hadhaa, hadhab.
8. 3-Oxotetradecanoyl-CoA <=> Lauroyl-CoA + Acetyl-CoA. Lauroyl-CoA + Acetyl-CoA <=> CoA + 3-Oxotetradecanoyl-CoA (R03858, EC 2.3.1.16). Catalysed by acetyl-CoA acyltransferase 2: acaa2; acetyl-CoA acyltransferase: hadhb; acetyl-CoA acyltransferase 1: acaa1.
9. Lauroyl-CoA => 2-trans-Dodecenoyl-CoA. Lauroyl-CoA + FAD <=> 2-trans-Dodecenoyl-CoA + FADH2 (R03857, EC 1.3.3.6, 1.3.8.7, 1.3.8.8). Catalysed by acyl-CoA oxidase: acox3; acyl-CoA dehydrogenase: acadm; long-chain-acyl-CoA dehydrogenase: acadl.
10. 2-trans-Dodecenoyl-CoA <=> (S)-3-Hydroxydodecanoyl-CoA. (S)-3-Hydroxydodecanoyl-CoA <=> 2-trans-Dodecenoyl-CoA + H2O (R04170, EC 4.2.1.17). Catalysed by enoyl-CoA hydratase: echs1; enoyl-CoA hydratase / 3-hydroxyacyl-CoA dehydrogenase / 3,2-trans-enoyl-CoA isomerase: ehhadh; enoyl-CoA hydratase / long-chain 3-hydroxyacyl-CoA dehydrogenase: hadhaa, hadhab.
11. (S)-3-Hydroxydodecanoyl-CoA <=> 3-Oxododecanoyl-CoA. (S)-3-Hydroxydodecanoyl-CoA + NAD+ <=> 3-Oxododecanoyl-CoA + NADH + H+ (R04741, EC 1.1.1.211, 1.1.1.35). Catalysed by 3-hydroxyacyl-CoA dehydrogenase: hadh; enoyl-CoA hydratase / 3-hydroxyacyl-CoA dehydrogenase / 3,2-trans-enoyl-CoA isomerase: ehhadh; enoyl-CoA hydratase / long-chain 3-hydroxyacyl-CoA dehydrogenase: hadhaa, hadhab.
12. 3-Oxododecanoyl-CoA <=> Decanoyl-CoA + Acetyl-CoA. Decanoyl-CoA + Acetyl-CoA <=> CoA + 3-Oxododecanoyl-CoA (R04742, EC 2.3.1.16). Catalysed by acetyl-CoA acyltransferase 2: acaa2; acetyl-CoA acyltransferase: hadhb; acetyl-CoA acyltransferase 1: acaa1.
13. Decanoyl-CoA => trans-Dec-2-enoyl-CoA. Decanoyl-CoA + FAD <=> trans-Dec-2-enoyl-CoA + FADH2 (R04754, EC 1.3.3.6, 1.3.8.7, 1.3.8.8). Catalysed by acyl-CoA oxidase: acox3; acyl-CoA dehydrogenase: acadm; long-chain-acyl-CoA dehydrogenase: acadl.
14. trans-Dec-2-enoyl-CoA <=> (S)-Hydroxydecanoyl-CoA. (S)-Hydroxydecanoyl-CoA <=> trans-Dec-2-enoyl-CoA + H2O (R04744, EC 4.2.1.17). Catalysed by enoyl-CoA hydratase: echs1; enoyl-CoA hydratase / 3-hydroxyacyl-CoA dehydrogenase / 3,2-trans-enoyl-CoA isomerase: ehhadh; enoyl-CoA hydratase / long-chain 3-hydroxyacyl-CoA dehydrogenase: hadhaa, hadhab.
15. (S)-Hydroxydecanoyl-CoA <=> 3-Oxodecanoyl-CoA. (S)-Hydroxydecanoyl-CoA + NAD+ <=> 3-Oxodecanoyl-CoA + NADH + H+ (R04743, EC 1.1.1.211, 1.1.1.35). Catalysed by 3-hydroxyacyl-CoA dehydrogenase: hadh; enoyl-CoA hydratase / 3-hydroxyacyl-CoA dehydrogenase / 3,2-trans-enoyl-CoA isomerase: ehhadh; enoyl-CoA hydratase / long-chain 3-hydroxyacyl-CoA dehydrogenase: hadhaa, hadhab.
16. 3-Oxodecanoyl-CoA <=> Octanoyl-CoA + Acetyl-CoA. Octanoyl-CoA + Acetyl-CoA <=> CoA + 3-Oxodecanoyl-CoA (R03778, EC 2.3.1.16). Catalysed by acetyl-CoA acyltransferase 2: acaa2; acetyl-CoA acyltransferase: hadhb; acetyl-CoA acyltransferase 1: acaa1.
17. Octanoyl-CoA => trans-Oct-2-enoyl-CoA. Octanoyl-CoA + FAD <=> trans-Oct-2-enoyl-CoA + FADH2 (R03777, EC 1.3.3.6, 1.3.8.7, 1.3.8.8). Catalysed by acyl-CoA oxidase: acox3; acyl-CoA dehydrogenase: acadm; long-chain-acyl-CoA dehydrogenase: acadl.
18. trans-Oct-2-enoyl-CoA <=> (S)-3-Hydroxyoctanoyl-CoA. (S)-3-Hydroxyoctanoyl-CoA <=> trans-Oct-2-enoyl-CoA + H2O (R04746, EC 4.2.1.17). Catalysed by enoyl-CoA hydratase: echs1; enoyl-CoA hydratase / 3-hydroxyacyl-CoA dehydrogenase / 3,2-trans-enoyl-CoA isomerase: ehhadh; enoyl-CoA hydratase / long-chain 3-hydroxyacyl-CoA dehydrogenase: hadhaa, hadhab.
19. (S)-3-Hydroxyoctanoyl-CoA <=> 3-Oxooctanoyl-CoA. (S)-3-Hydroxyoctanoyl-CoA + NAD+ <=> 3-Oxooctanoyl-CoA + NADH + H+ (R04745, EC 1.1.1.211, 1.1.1.35). Catalysed by 3-hydroxyacyl-CoA dehydrogenase: hadh; enoyl-CoA hydratase / 3-hydroxyacyl-CoA dehydrogenase / 3,2-trans-enoyl-CoA isomerase: ehhadh; enoyl-CoA hydratase / long-chain 3-hydroxyacyl-CoA dehydrogenase: hadhaa, hadhab.
20. 3-Oxooctanoyl-CoA <=> Hexanoyl-CoA + Acetyl-CoA. Hexanoyl-CoA + Acetyl-CoA <=> CoA + 3-Oxooctanoyl-CoA (R04747, EC 2.3.1.16). Catalysed by acetyl-CoA acyltransferase 2: acaa2; acetyl-CoA acyltransferase: hadhb; acetyl-CoA acyltransferase 1: acaa1.
21. Hexanoyl-CoA => trans-Hex-2-enoyl-CoA. Hexanoyl-CoA + FAD <=> trans-Hex-2-enoyl-CoA + FADH2 (R04751, EC 1.3.3.6, 1.3.8.1, 1.3.8.5, 1.3.8.7, 1.3.8.8). Catalysed by acyl-CoA oxidase: acox3; butyryl-CoA dehydrogenase: acads (135744372); acyl-CoA dehydrogenase: acadm; long-chain-acyl-CoA dehydrogenase: acadl; short-chain 2-methylacyl-CoA dehydrogenase: acadsb (135758040).
22. trans-Hex-2-enoyl-CoA <=> (S)-Hydroxyhexanoyl-CoA. (S)-Hydroxyhexanoyl-CoA <=> trans-Hex-2-enoyl-CoA + H2O (R04749, EC 4.2.1.17). Catalysed by enoyl-CoA hydratase: echs1; enoyl-CoA hydratase / 3-hydroxyacyl-CoA dehydrogenase / 3,2-trans-enoyl-CoA isomerase: ehhadh; enoyl-CoA hydratase / long-chain 3-hydroxyacyl-CoA dehydrogenase: hadhaa, hadhab.
23. (S)-Hydroxyhexanoyl-CoA <=> 3-Oxohexanoyl-CoA. (S)-Hydroxyhexanoyl-CoA + NAD+ <=> 3-Oxohexanoyl-CoA + NADH + H+ (R04748, EC 1.1.1.211, 1.1.1.35). Catalysed by 3-hydroxyacyl-CoA dehydrogenase: hadh; enoyl-CoA hydratase / 3-hydroxyacyl-CoA dehydrogenase / 3,2-trans-enoyl-CoA isomerase: ehhadh; enoyl-CoA hydratase / long-chain 3-hydroxyacyl-CoA dehydrogenase: hadhaa, hadhab.
24. 3-Oxohexanoyl-CoA <=> Butanoyl-CoA + Acetyl-CoA. Acetyl-CoA + Butanoyl-CoA <=> CoA + 3-Oxohexanoyl-CoA (R01177, EC 2.3.1.16, 2.3.1.9). Catalysed by acetyl-CoA C-acetyltransferase: acat2 (135738057), acat1 (135743307); acetyl-CoA acyltransferase 2: acaa2; acetyl-CoA acyltransferase: hadhb; acetyl-CoA acyltransferase 1: acaa1.
25. Butanoyl-CoA => Crotonoyl-CoA. Butanoyl-CoA + FAD <=> FADH2 + Crotonoyl-CoA (R01175, EC 1.3.3.6, 1.3.8.1, 1.3.8.7). Catalysed by acyl-CoA oxidase: acox3; butyryl-CoA dehydrogenase: acads; acyl-CoA dehydrogenase: acadm; short-chain 2-methylacyl-CoA dehydrogenase: acadsb.
26. Crotonoyl-CoA <=> (S)-3-Hydroxybutanoyl-CoA. (S)-3-Hydroxybutanoyl-CoA <=> Crotonoyl-CoA + H2O (R03026, EC 4.2.1.17). Catalysed by enoyl-CoA hydratase: echs1; enoyl-CoA hydratase / 3-hydroxyacyl-CoA dehydrogenase / 3,2-trans-enoyl-CoA isomerase: ehhadh; enoyl-CoA hydratase / long-chain 3-hydroxyacyl-CoA dehydrogenase: hadhaa, hadhab.
27. (S)-3-Hydroxybutanoyl-CoA <=> Acetoacetyl-CoA. (S)-3-Hydroxybutanoyl-CoA + NAD+ <=> Acetoacetyl-CoA + NADH + H+ (R01975, EC 1.1.1.35). Catalysed by 3-hydroxyacyl-CoA dehydrogenase: hadh; enoyl-CoA hydratase / 3-hydroxyacyl-CoA dehydrogenase / 3,2-trans-enoyl-CoA isomerase: ehhadh.
28. Acetoacetyl-CoA <=> Acetyl-CoA. 2 Acetyl-CoA <=> CoA + Acetoacetyl-CoA (R00238, EC 2.3.1.16, 2.3.1.9). Catalysed by acetyl-CoA C-acetyltransferase: acat2, acat1; acetyl-CoA acyltransferase 2: acaa2; acetyl-CoA acyltransferase: hadhb; acetyl-CoA acyltransferase 1: acaa1.

[Further reactions]
Hexadecanoic acid <=> Palmitoyl-CoA. ATP + Hexadecanoic acid + CoA <=> AMP + Palmitoyl-CoA + Diphosphate (R01280, EC 6.2.1.3). Catalysed by long-chain-fatty-acid---CoA ligase: acsl1b (135719820), acsl2 (135729812), acsl4b (135732457), acsl1a (135735880), acsl3b (135744026), acsl5 (135744667), acsl4a (135748431), acsl3a (135770721), acsl6 (135776747); long-chain-fatty-acid---CoA ligase: acsbg2 (135729260), 135774360.
L-Palmitoylcarnitine => Palmitoyl-CoA. Palmitoyl-CoA + L-Carnitine <=> CoA + L-Palmitoylcarnitine (R01923, EC 2.3.1.21). Catalysed by carnitine O-palmitoyltransferase 1, liver isoform: 135740402, cpt1a2b (135768168), cpt1b (135773777), cpt1aa (135778716), cpt1ab (135781627); carnitine O-palmitoyltransferase 2: cpt2 (135729281).
Glutaryl-CoA => Crotonoyl-CoA. Glutaryl-CoA + FAD <=> FADH2 + Crotonoyl-CoA + CO2 (R02487, EC 1.3.8.6). Catalysed by glutaryl-CoA dehydrogenase: gcdha (135783127).
cis,cis-3,6-Dodecadienoyl-CoA <=> trans,cis-Lauro-2,6-dienoyl-CoA (R04756, EC 5.3.3.8). Catalysed by enoyl-CoA hydratase / 3-hydroxyacyl-CoA dehydrogenase / 3,2-trans-enoyl-CoA isomerase: ehhadh.
Primary alcohol <=> Aldehyde. Primary alcohol + NAD+ <=> Aldehyde + NADH + H+ (R00623, EC 1.1.1.1). Catalysed by S-(hydroxymethyl)glutathione dehydrogenase / alcohol dehydrogenase: 135757881, adh5l (135757894), 135787224.
Aldehyde <=> Fatty acid. Aldehyde + NAD+ + H2O <=> Fatty acid + NADH + H+ (R00631, EC 1.2.1.3). Catalysed by aldehyde dehydrogenase (NAD+): aldh16a1 (135760177), aldh3a2a (135771171), aldh3a1 (135771173), 135774163, aldh3a2b (135776601); aldehyde dehydrogenase family 9 member A1: aldh9a1a.1 (135729279), 135729294, aldh9a1b (135750121); aldehyde dehydrogenase family 7 member A1: aldh7a1 (135718113).
Fatty acid => omega-Hydroxy fatty acid. Fatty acid + Oxygen + [Reduced NADPH---hemoprotein reductase] <=> omega-Hydroxy fatty acid + [Oxidized NADPH---hemoprotein reductase] + H2O (R01348, EC 1.14.14.80). Catalysed by long-chain fatty acid omega-monooxygenase: cyp2u1 (135785804).

The pathway described above: Fatty acid degradation - Paramisgurnus dabryanus (large-scale loach)
KEGG pathway pdab00071
Class: Metabolism > Lipid metabolism

[Modules complete in this genome]
beta-Oxidation, acyl-CoA synthesis (M00086)
beta-Oxidation (M00087)
